Propanoate degradation in Nocardia otitidiscaviarum

Class: Organic acid metabolism. Proteins placed by automatic annotation (unreviewed entries).

Member: aconitate hydratase (EC 4.2.1.3); 2-methylisocitrate dehydratase (EC 4.2.1.99). Genes: acnA (NCTC1934_06699, A0A379JLW9)
  citrate = D-threo-isocitrate [RHEA:10336]
  (2S,3R)-3-hydroxybutane-1,2,3-tricarboxylate = 2-methyl-cis-aconitate + H2O [RHEA:17941]
Member: methylisocitrate lyase (EC 4.1.3.30). Genes: prpB_2 (NCTC1934_06790, A0A379JLE7)
  (2S,3R)-3-hydroxybutane-1,2,3-tricarboxylate = pyruvate + succinate [RHEA:16809]
Member: 2-methylisocitrate dehydratase (EC 4.2.1.99). Genes: leuC (NCTC1934_03598, A0A378YP95)
  (2S,3R)-3-hydroxybutane-1,2,3-tricarboxylate = 2-methyl-cis-aconitate + H2O [RHEA:17941]
